# Carbon fixation pathways in prokaryotes - Serratia nematodiphila
KEGG pathway snem00720
Organism: Serratia nematodiphila (Prokaryotes > Bacteria > Enterobacteria > Serratia)
Derived from the reference map by orthology, which does not show that the pathway is active here.
Class: Metabolism > Energy metabolism

Phosphate acetyltransferase-acetate kinase pathway, acetyl-CoA => acetate (module M00579, complete in this genome)
(1) Acetyl-CoA <=> Acetyl phosphate. Acetyl-CoA + Orthophosphate <=> CoA + Acetyl phosphate (R00230, EC 2.3.1.8). Catalysed by phosphate acetyltransferase: pta (NLX84_17180).
(2) Acetyl phosphate <=> Acetate. ATP + Acetate <=> ADP + Acetyl phosphate (R00315, EC 2.7.2.1). Catalysed by acetate kinase: ackA (NLX84_17175).

Reductive citrate cycle (Arnon-Buchanan cycle) (module M00173, partly present)
(1) Acetyl-CoA => Pyruvate. 2 Reduced ferredoxin + Acetyl-CoA + CO2 + 2 H+ <=> 2 Oxidized ferredoxin + Pyruvate + CoA (R01196, EC 1.2.7.1). Catalysed by pyruvate-ferredoxin/flavodoxin oxidoreductase: nifJ (NLX84_13110). Alternatively: Pyruvate + CoA + Oxidized flavodoxin <=> Acetyl-CoA + CO2 + Reduced flavodoxin (R10866, EC 1.2.8.1). Catalysed by pyruvate-ferredoxin/flavodoxin oxidoreductase: nifJ.
(2) Pyruvate => Phosphoenolpyruvate. Reaction R00199 or R00206. No gene is listed for this step.
(3) Phosphoenolpyruvate => Oxaloacetate. Orthophosphate + Oxaloacetate <=> H2O + Phosphoenolpyruvate + CO2 (R00345, EC 4.1.1.31). Catalysed by phosphoenolpyruvate carboxylase: ppc (NLX84_24240).
(4) Oxaloacetate => (S)-Malate. (S)-Malate + NAD+ <=> Oxaloacetate + NADH + H+ (R00342, EC 1.1.1.37). Catalysed by malate dehydrogenase: mdh (NLX84_01855), NLX84_22425.
(5) (S)-Malate <=> Fumarate. (S)-Malate <=> Fumarate + H2O (R01082, EC 4.2.1.2). Catalysed by fumarate hydratase, class I: fumA (NLX84_20950).
(6) Fumarate <=> Succinate. Quinone + Succinate <=> Hydroquinone + Fumarate (R02164, EC 1.3.5.1). Catalysed by succinate dehydrogenase flavoprotein subunit: sdhA (NLX84_06110); succinate dehydrogenase iron-sulfur subunit: NLX84_06115; succinate dehydrogenase cytochrome b subunit: sdhC (NLX84_06100); succinate dehydrogenase membrane anchor subunit: sdhD (NLX84_06105); succinate dehydrogenase flavoprotein subunit: frdA (NLX84_01580); succinate dehydrogenase iron-sulfur subunit: NLX84_01575; succinate dehydrogenase subunit C: frdC (NLX84_01570); succinate dehydrogenase subunit D: frdD (NLX84_01565).
(7) Succinate => Succinyl-CoA. ATP + Succinate + CoA <=> ADP + Orthophosphate + Succinyl-CoA (R00405, EC 6.2.1.5). Catalysed by succinyl-CoA synthetase alpha subunit: sucD (NLX84_06135); succinyl-CoA synthetase beta subunit: sucC (NLX84_06130).
(8) Succinyl-CoA => 2-Oxoglutarate. Reaction R01197. No gene is listed for this step.
(9) 2-Oxoglutarate => Isocitrate. Isocitrate + NADP+ <=> 2-Oxoglutarate + CO2 + NADPH + H+ (R00267, EC 1.1.1.42). Catalysed by isocitrate dehydrogenase: icd (NLX84_10360).
(10) Isocitrate => cis-Aconitate. Isocitrate <=> cis-Aconitate + H2O (R01900, EC 4.2.1.3). Catalysed by aconitate hydratase: acnA (NLX84_13420); aconitate hydratase 2 / 2-methylisocitrate dehydratase: acnB (NLX84_20885).
(11) cis-Aconitate => Citrate. Citrate <=> cis-Aconitate + H2O (R01325, EC 4.2.1.3). Catalysed by aconitate hydratase: acnA; aconitate hydratase 2 / 2-methylisocitrate dehydratase: acnB.
(12) Citrate => (3S)-Citryl-CoA. Reaction R01322. No gene is listed for this step.
(13) (3S)-Citryl-CoA => Oxaloacetate + Acetyl-CoA. Reaction R00354. No gene is listed for this step.

Further reactions
  Acetyl-CoA => Malonyl-CoA. ATP + Acetyl-CoA + HCO3- <=> ADP + Orthophosphate + Malonyl-CoA (R00742, EC 6.4.1.2). Catalysed by acetyl-CoA carboxylase carboxyl transferase subunit alpha: accA (NLX84_19600); acetyl-CoA carboxylase carboxyl transferase subunit beta: accD (NLX84_17285); acetyl-CoA carboxylase biotin carboxyl carrier protein: accB (NLX84_22410).
  Acetoacetyl-CoA => Acetyl-CoA. 2 Acetyl-CoA <=> CoA + Acetoacetyl-CoA (R00238, EC 2.3.1.9). Catalysed by acetyl-CoA C-acetyltransferase: NLX84_02580.
  10-Formyltetrahydrofolate => 5,10-Methenyltetrahydrofolate. 5,10-Methenyltetrahydrofolate + H2O <=> 10-Formyltetrahydrofolate + H+ (R01655, EC 3.5.4.9). Catalysed by methylenetetrahydrofolate dehydrogenase (NADP+) / methenyltetrahydrofolate cyclohydrolase: folD (NLX84_05590).
  5,10-Methenyltetrahydrofolate => 5,10-Methylenetetrahydrofolate. 5,10-Methylenetetrahydrofolate + NADP+ <=> 5,10-Methenyltetrahydrofolate + NADPH (R01220, EC 1.5.1.5). Catalysed by methylenetetrahydrofolate dehydrogenase (NADP+) / methenyltetrahydrofolate cyclohydrolase: folD.
  5,10-Methylenetetrahydrofolate => 5-Methyltetrahydrofolate. 5-Methyltetrahydrofolate + NAD+ <=> 5,10-Methylenetetrahydrofolate + NADH + H+ (R07168, EC 1.5.1.54). Catalysed by methylenetetrahydrofolate reductase (NADH): metF (NLX84_24245).
  Acetate => Acetyl-CoA. ATP + Acetate + CoA <=> AMP + Diphosphate + Acetyl-CoA (R00235, EC 6.2.1.1). Catalysed by acetyl-CoA synthetase: acs (NLX84_01300).

Modules complete in this genome
  Phosphate acetyltransferase-acetate kinase pathway, acetyl-CoA => acetate (M00579)
